# Inositol phosphate metabolism - Rhizobium indigoferae
KEGG pathway rif00562
Organism: Rhizobium indigoferae (Prokaryotes > Bacteria > Alphaproteobacteria > Rhizobium)
The steps and any description are KEGG's general ones. This genome's genes are matched to them by orthology.
Only part of this genome's gene assignments is listed here.
Class: Metabolism > Carbohydrate metabolism

## Reactions
1D-myo-Inositol 3-phosphate => myo-Inositol. 1D-myo-Inositol 3-phosphate + H2O <=> myo-Inositol + Orthophosphate (R01187, EC 3.1.3.25). Catalysed by myo-inositol-1(or 4)-monophosphatase: U5G49_000527, U5G49_003639.
Inositol 1-phosphate => myo-Inositol. Inositol 1-phosphate + H2O <=> myo-Inositol + Orthophosphate (R01185, EC 3.1.3.25). Catalysed by myo-inositol-1(or 4)-monophosphatase: U5G49_000527, U5G49_003639.
myo-Inositol <=> 2,4,6/3,5-Pentahydroxycyclohexanone. myo-Inositol + NAD+ <=> 2,4,6/3,5-Pentahydroxycyclohexanone + NADH + H+ (R01183, EC 1.1.1.18). Catalysed by myo-inositol 2-dehydrogenase / D-chiro-inositol 1-dehydrogenase: iolG (U5G49_003281).
2,4,6/3,5-Pentahydroxycyclohexanone <=> 3D-3,5/4-Trihydroxycyclohexane-1,2-dione. 2,4,6/3,5-Pentahydroxycyclohexanone <=> 3D-3,5/4-Trihydroxycyclohexane-1,2-dione + H2O (R02782, EC 4.2.1.44). Catalysed by inosose dehydratase: U5G49_001060, iolE (U5G49_001163).
3D-3,5/4-Trihydroxycyclohexane-1,2-dione => 5-Deoxy-D-glucuronate. 3D-3,5/4-Trihydroxycyclohexane-1,2-dione + H2O <=> 5-Deoxy-D-glucuronate (R08603, EC 3.7.1.22). Catalysed by 3D-(3,5/4)-trihydroxycyclohexane-1,2-dione acylhydrolase (decyclizing): iolD (U5G49_001164).
5-Deoxy-D-glucuronate <=> 2-Deoxy-5-keto-D-gluconic acid (R08503, EC 5.3.1.30). Catalysed by 5-deoxy-glucuronate isomerase: iolB (U5G49_001162).
2-Deoxy-5-keto-D-gluconic acid => 2-Deoxy-5-keto-D-gluconic acid 6-phosphate. 2-Deoxy-5-keto-D-gluconic acid + ATP <=> 2-Deoxy-5-keto-D-gluconic acid 6-phosphate + ADP (R05661, EC 2.7.1.92). Catalysed by 5-dehydro-2-deoxygluconokinase: iolC (U5G49_001165), iolC (U5G49_007042).
3-Oxopropanoate => Acetyl-CoA. 3-Oxopropanoate + CoA + NAD+ <=> Acetyl-CoA + CO2 + NADH + H+ (R00705, EC 1.2.1.18, 1.2.1.27). Catalysed by malonate-semialdehyde dehydrogenase (acetylating) / methylmalonate-semialdehyde dehydrogenase: U5G49_000418.
3-Oxopropanoate => Acetyl-CoA. 3-Oxopropanoate + CoA + NADP+ <=> Acetyl-CoA + CO2 + NADPH + H+ (R00706, EC 1.2.1.18). Catalysed by malonate-semialdehyde dehydrogenase (acetylating) / methylmalonate-semialdehyde dehydrogenase: U5G49_000418.
Glycerone phosphate => D-Glyceraldehyde 3-phosphate. D-Glyceraldehyde 3-phosphate <=> Glycerone phosphate (R01015, EC 5.3.1.1). Catalysed by triosephosphate isomerase (TIM): tpiA (U5G49_002054).
myo-Inositol 4-phosphate => myo-Inositol. myo-Inositol 4-phosphate + H2O <=> myo-Inositol + Orthophosphate (R01186, EC 3.1.3.25). Catalysed by myo-inositol-1(or 4)-monophosphatase: U5G49_000527, U5G49_003639.
1D-chiro-Inositol <=> 1-Keto-D-chiro-inositol. 1D-chiro-Inositol + NAD+ <=> 1-Keto-D-chiro-inositol + NADH + H+ (R09951, EC 1.1.1.369). Catalysed by myo-inositol 2-dehydrogenase / D-chiro-inositol 1-dehydrogenase: iolG.
